Organism: Hordeum vulgare
Source: MapMan bin assignment (PLAZA 5.0)

Genes assigned to this bin (1):
- Horvu_MOREX_2H01G681300

MapMan bin: Coenzyme metabolism > tetrahydrofolate metabolism > pterin biosynthesis > GTP-cyclohydrolase (GCH1)
Identifier: 7.5.2.1
Parent bin: Coenzyme metabolism > tetrahydrofolate metabolism > pterin biosynthesis
